Coenzyme A biosynthesis in Paraburkholderia solisilvae

Class: Cofactor biosynthesis. Proteins placed by automatic annotation (unreviewed entries).

Sub-pathway: CoA from (R)-pantothenate
Step 1 of 5: pantothenate kinase (EC 2.7.1.33). Genes: coaX (LMG29739_02522, A0A6J5DUQ6)
  (R)-pantothenate + ATP = (R)-4'-phosphopantothenate + ADP + H(+) [RHEA:16373]
Step 3 of 5: phosphopantothenoylcysteine decarboxylase (EC 4.1.1.36); phosphopantothenate--cysteine ligase (CTP) (EC 6.3.2.5). Genes: coaBC (LMG29739_04676, A0A6J5EKT7)
  N-[(R)-4-phosphopantothenoyl]-L-cysteine + H(+) = (R)-4'-phosphopantetheine + CO2 [RHEA:16793]
  (R)-4'-phosphopantothenate + L-cysteine + CTP = N-[(R)-4-phosphopantothenoyl]-L-cysteine + CMP + diphosphate + H(+) [RHEA:19397]
Step 4 of 5: pantetheine-phosphate adenylyltransferase (EC 2.7.7.3). Genes: coaD (LMG29739_01716, A0A6J5DGL3)
  (R)-4'-phosphopantetheine + ATP + H(+) = 3'-dephospho-CoA + diphosphate [RHEA:19801]
Step 5 of 5: dephospho-CoA kinase (EC 2.7.1.24). Genes: coaE (LMG29739_00938, A0A6J5D7I8)
  3'-dephospho-CoA + ATP = ADP + CoA + H(+) [RHEA:18245]
